Coenzyme metabolism > lipoic acid biosynthesis > lipoate synthase
Glycine max, MapMan bin assignment (PLAZA 5.0)

Identifier: 7.15.1
Parent bin: Coenzyme metabolism > lipoic acid biosynthesis

Genes assigned to this bin (2):
- LOC100775835 (lipoyl synthase 2, mitochondrial)
- LOC100789911 (lipoyl synthase 2, mitochondrial)
